# Protein modification > protein folding > protein folding catalyst (FKBP)

Organism: Zea mays
Source: MapMan bin assignment (PLAZA 5.0)

Genes assigned to this bin (23):
LOC100285350, LOC100285117, LOC103635345, LOC100282570, Zm00001eb097570, LOC103641695, LOC100280699, LOC100283417, LOC100217145, LOC100281228, LOC100272860, LOC100272703, LOC100193972, LOC103656044, LOC100282300, LOC542519, Zm00001eb235390, LOC100193080, LOC100284008, LOC103646716, LOC100285758, LOC100282031, Zm00001eb389700

Identifier: 18.13.2
Parent bin: Protein modification > protein folding
